Organism: Leifsonia tongyongensis. Proteins placed by automatic annotation (unreviewed entries).

Sub-pathway: FMN from riboflavin (ATP route)
Step 1 of 1: riboflavin kinase (EC 2.7.1.26); FAD synthase (EC 2.7.7.2). Genes: G3T36_16400 (A0A6L9Y182)
  riboflavin + ATP = FMN + ADP + H(+) [RHEA:14357]
  FMN + ATP + H(+) = FAD + diphosphate [RHEA:17237]

Pathway: FMN biosynthesis (cofactor biosynthesis) in Leifsonia tongyongensis.
